Target: FOXA2
Organism: Homo sapiens
Evidence: text mining, prediction, high-throughput screens or automatic expansion of pathway diagrams; not curated as such by hand
Identifier: Q9Y261
Protein name: Hepatocyte nuclear factor 3-beta

Text-mined or predicted regulation:
FOXA2 (Hepatocyte nuclear factor 3-beta) induces transcription of FOXA2 [ENCODE-proximal, ExTRI; PMID 10674400, 11891324, 12509444, 12865419, 15205324, 1732730, 18593902, 20820189, 21867676, 24807696]
ONECUT1 (Hepatocyte nuclear factor 6) induces transcription of FOXA2 [ExTRI; PMID 10674400, 12509444, 9441664, 9774514]
CDX1 (Homeobox protein CDX-1) induces transcription of FOXA2 [GEREDB; PMID 18234726]
FERD3L (Fer3-like protein) induces transcription of FOXA2 [ExTRI; PMID 24401371]
FOXH1 (Forkhead box protein H1) induces transcription of FOXA2 [GEREDB; PMID 11358869]
HNF4A (Hepatocyte nuclear factor 4-alpha) induces transcription of FOXA2 [ARACNe-GTEx, ExTRI, PAZAR, DoRothEA confidence D; PMID 10674400]
HOXB3 (Homeobox protein Hox-B3) induces transcription of FOXA2 [GEREDB; PMID 16003909]
NFKB1 (Nuclear factor NF-kappa-B p105 subunit) induces transcription of FOXA2 [ExTRI; PMID 20048076]
SSRP1 (FACT complex subunit SSRP1) induces transcription of FOXA2 [ExTRI; PMID 20160041]
ZGLP1 (GATA-type zinc finger protein 1) induces transcription of FOXA2 [ExTRI; PMID 16644672]
Transcription factors without a cited paper, each regulates transcription of FOXA2: CCNT2, CEBPB, EP300, FOS, JUN, JUNB, JUND, MAFK, MAX [ENCODE-distal]; CTBP2, RAD21, SUZ12 [ENCODE-proximal]; CTCF, EGR1, GATA3, STAT1, TFAP2C [PAZAR, DoRothEA confidence D]; FOXA1 [ARACNe-GTEx, ENCODE-proximal, PAZAR, DoRothEA confidence D]; GLI3 [RegNetwork, TRED, DoRothEA confidence D]; ZHX2 [ReMap, DoRothEA confidence D]; ZNF263 [HOCOMOCO, JASPAR, PAZAR, DoRothEA confidence C]